Vancomycin resistance - Desulfitobacterium metallireducens
KEGG pathway dmt01502
Organism: Desulfitobacterium metallireducens (Prokaryotes > Bacteria > Clostridia > Desulfitobacterium)
The steps and any description are KEGG's general ones. This genome's genes are matched to them by orthology.
Class: Human Diseases > Drug resistance: antimicrobial

[Genes]
DESME_07665: D-alanine--D-alanine ligase [K01921; EC 6.3.2.4]
DESME_04125: alanine racemase [K01775; EC 5.1.1.1]
DESME_15590: alanine racemase [K01775; EC 5.1.1.1]
DESME_12360: UDP-N-acetylmuramoyl-tripeptide--D-alanyl-D-alanine ligase [K01929; EC 6.3.2.10]
DESME_12355: phospho-N-acetylmuramoyl-pentapeptide-transferase [K01000; EC 2.7.8.13]
DESME_12340: UDP-diphospho-muramoylpentapeptide beta-N-acetylglucosaminyltransferase [K02563; EC 2.4.1.227]
DESME_15355: vancomycin B-type resistance protein [K18346]
